superpathway of proto- and siroheme biosynthesis

Organism: Zea mays NC350
Source: MaizeGDB_E2P2_NC350 E2P2 pathway table (computationally predicted pathway/genome database)

Identifier: PWYQT-62
Pathway class: Heme Biosynthesis
Sub-pathways: siroheme biosynthesis; tetrapyrrole biosynthesis I (from glutamate)
Evidence in the reference record: experimental
References: PMID 9006913, 17416636, 8982084, 8953249, 15545265

Summary (from the reference record of this pathway):
General background: Heme (protoheme, heme b) is an iron-containing prosthetic group found in many essential proteins including cytochromes and heme-containing globins. It is a porphyrin member of the cyclic tetrapyrroles and biosynthesized as protoheme. Siroheme is an iron-containing isobacteriochlorin, and constitutes a modified tetrapyrrole similar in structure to both heme and chlorophyll. 

About the pathway: Siroheme biosynthesis starts by the same route as other tetrapyrroles, i.e. L-glutamate and branches out on the intermediate uroporphyrinogen-III. Methylation of uroporphyrinogen-III directs it toward siroheme biosynthesis, a heme-like prosthetic group that is found in only two but indispensable plant enzymes, sulfite and nitrite reductases [PMID 9006913]. On the other side decarboxylation of uroporphyrinogen-III results in heme b biosynthesis I (aerobic) [PMID 17416636].

A second branch point at protoporphyrin IX leads to heme biosynthesis. Two enzymes at that branchpoint, i.e. ferrochelatase [PMID 17416636] and Mg-chelatase decide whether protoporphyrin IX is channeled towards Mg-containing chlorophyllides or Fe-containing hemes.

Two more enzymes involved in the heme biosynthesis have been characterized in Arabidopsis thaliana so far. Coproporphyrinogen III oxidase, which forms protoporphyrinogen IX by oxidative decarboxylation and protoporphyrinogen oxidase generating protoporphyrin IX the aforementioned branchpoint compound of the pathway [PMID 8982084].

For siroheme synthesis, methylation occurs at positions 2 and 7, forming dihydrosirohydrochlorin (also known as precorrin-2) [PMID 8953249] [PMID 9006913].

The second step of the three step pathway to siroheme, the oxidation of precorrin-2 to sirohydrochlorin is catalyzed by precorrin-2 dehydrogenase, an enzyme that has not yet been characterized in plants. The final step, the chalation of ferrous iron to sirohydrochlorin forming siroheme is catalyzed by sirohydrochlorin ferrochelatase possessing an integral Fe-S center which has been discussed as indication to the close association with the metabolism of sulfur and iron [PMID 15545265].

Steps:
[tetrapyrrole biosynthesis I (from glutamate)]
1. a tRNAglu + L-glutamate + ATP => an L-glutamyl-[tRNAGlu] + diphosphate + AMP (EC 6.1.1.17; GLURS-RXN)
   enzyme: glutamate--tRNA ligase, encoded by Zm00036ab003760, Zm00036ab213820, Zm00036ab236070, Zm00036ab275320, Zm00036ab412680, Zm00036ab412700, Zm00036ab412730, Zm00036ab412790, Zm00036ab412820, Zm00036ab412900, Zm00036ab412940, Zm00036ab414080
2. an L-glutamyl-[tRNAGlu] + NADPH + H+ => (S)-4-amino-5-oxopentanoate + NADP+ + a tRNAglu (EC 1.2.1.70; GLUTRNAREDUCT-RXN)
   enzyme: glutamyl-tRNA reductase, encoded by Zm00036ab045790, Zm00036ab226150, Zm00036ab444210
3. (S)-4-amino-5-oxopentanoate => 5-aminolevulinate (EC 5.4.3.8; GSAAMINOTRANS-RXN)
   enzyme: glutamate-1-semialdehyde 2,1-aminomutase, encoded by Zm00036ab300440
4. 2 5-aminolevulinate => H+ + 2 H2O + porphobilinogen (EC 4.2.1.24; PORPHOBILSYNTH-RXN)
   enzyme: porphobilinogen synthase, encoded by Zm00036ab233010
5. 4 porphobilinogen + H2O => preuroporphyrinogen + 4 ammonium (EC 2.5.1.61; OHMETHYLBILANESYN-RXN)
   enzyme: hydroxymethylbilane synthase, encoded by Zm00036ab212880, Zm00036ab238780
6. preuroporphyrinogen => uroporphyrinogen-III + H2O (EC 4.2.1.75; UROGENIIISYN-RXN)
   enzyme: uroporphyrinogen-III synthase, encoded by Zm00036ab007060
[heme b biosynthesis I (aerobic)]
7. uroporphyrinogen-III + 4 H+ => coproporphyrinogen III + 4 CO2 (EC 4.1.1.37; UROGENDECARBOX-RXN)
   enzyme: uroporphyrinogen decarboxylase, encoded by Zm00036ab016710, Zm00036ab053980, Zm00036ab109990, Zm00036ab120350, Zm00036ab163880, Zm00036ab312890, Zm00036ab369710, Zm00036ab369720, Zm00036ab451350, Zm00036ab451360
8. coproporphyrinogen III + dioxygen + 2 H+ => protoporphyrinogen IX + 2 CO2 + 2 H2O (EC 1.3.3.3; RXN0-1461)
   enzyme: coproporphyrinogen oxidase, encoded by Zm00036ab073130, Zm00036ab443080
9. protoporphyrinogen IX + 3 dioxygen => protoporphyrin IX + 3 hydrogen peroxide (EC 1.3.3.4; PROTOPORGENOXI-RXN)
   enzyme: protoporphyrinogen oxidase, encoded by Zm00036ab081240, Zm00036ab133290, Zm00036ab342650
10. protoporphyrin IX + Fe2+ => protoheme + 2 H+ (EC 4.98.1.1; PROTOHEMEFERROCHELAT-RXN; location: periplasm (sensu Gram-negative Bacteria), cytosol)
   enzyme: protoporphyrin ferrochelatase, encoded by Zm00036ab100570, Zm00036ab235270, Zm00036ab250150
11. protoheme + (2E,6E)-farnesyl diphosphate + H2O => ferroheme o + diphosphate (EC 2.5.1.141; HEMEOSYN-RXN)
   enzyme: heme o synthase, encoded by Zm00036ab005860, Zm00036ab227090, Zm00036ab413580
[siroheme biosynthesis]
12. S-adenosyl-L-methionine + uroporphyrinogen-III => H+ + S-adenosyl-L-homocysteine + precorrin-1 (EC 2.1.1.107; UROPORIIIMETHYLTRANSA-RXN)
   no enzyme is linked to this step in the database
13. S-adenosyl-L-methionine + precorrin-1 => S-adenosyl-L-homocysteine + precorrin-2 (EC 2.1.1.107; RXN-8675)
   no enzyme is linked to this step in the database
14. precorrin-2 + NAD+ => 2 H+ + sirohydrochlorin + NADH (EC 1.3.1.76; DIMETHUROPORDEHYDROG-RXN)
   no enzyme is linked to this step in the database
15. sirohydrochlorin + Fe2+ => 2 H+ + siroheme (EC 4.99.1.4; SIROHEME-FERROCHELAT-RXN)
   enzyme: sirohydrochlorin ferrochelatase, encoded by Zm00036ab074720, Zm00036ab087760

Genes (43): Zm00036ab003760, Zm00036ab213820, Zm00036ab236070, Zm00036ab275320, Zm00036ab412680, Zm00036ab412700, Zm00036ab412730, Zm00036ab412790, Zm00036ab412820, Zm00036ab412900, Zm00036ab412940, Zm00036ab414080, Zm00036ab045790, Zm00036ab226150, Zm00036ab444210, Zm00036ab300440, Zm00036ab233010, Zm00036ab212880, Zm00036ab238780, Zm00036ab007060, Zm00036ab016710, Zm00036ab053980, Zm00036ab109990, Zm00036ab120350, Zm00036ab163880, Zm00036ab312890, Zm00036ab369710, Zm00036ab369720, Zm00036ab451350, Zm00036ab451360, Zm00036ab073130, Zm00036ab443080, Zm00036ab081240, Zm00036ab133290, Zm00036ab342650, Zm00036ab100570, Zm00036ab235270, Zm00036ab250150, Zm00036ab005860, Zm00036ab227090, Zm00036ab413580, Zm00036ab074720, Zm00036ab087760
